RNA biosynthesis > organelle machinery > RNA polymerase activities > plastid-encoded RNA polymerase (PEP) complex > essential co-factor components > component PAP6/FLN1
Ananas comosus, MapMan bin assignment (PLAZA 5.0)

Identifier: 15.6.1.2.2.6
Parent bin: RNA biosynthesis > organelle machinery > RNA polymerase activities > plastid-encoded RNA polymerase (PEP) complex > essential co-factor components

Genes assigned to this bin (1):
- LOC109728102 (fructokinase-like 1, chloroplastic)
